Organism: Oropetium thomaeum
Source: MapMan bin assignment (PLAZA 5.0)

Genes assigned to this bin (1):
- Ot_Chr4_g19771

MapMan bin: Protein biosynthesis > ribosome biogenesis > small ribosomal subunit (SSU) > SSU processome > pre-40S ribosomal subunit nuclear assembly > UtpB module > assembly factor (UTP6)
Identifier: 17.1.3.2.1.3.6
Parent bin: Protein biosynthesis > ribosome biogenesis > small ribosomal subunit (SSU) > SSU processome > pre-40S ribosomal subunit nuclear assembly > UtpB module
